Regulon: gene11226-v1.0-hybrid targets
Species: Fragaria vesca
Database: PlantRegMap
Method: promoter scan with the factor's binding motif, no further support

Genes with the motif in their promoter (237):
gene00201-v1.0-hybrid, gene00297-v1.0-hybrid, gene00984-v1.0-hybrid, gene00985-v1.0-hybrid, gene00994-v1.0-hybrid, gene01024-v1.0-hybrid, gene01213-v1.0-hybrid, gene01278-v1.0-hybrid, gene01440-v1.0-hybrid, gene01594-v1.0-hybrid, gene01625-v1.0-hybrid, gene01849-v1.0-hybrid, gene01945-v1.0-hybrid, gene01964-v1.0-hybrid, gene02127-v1.0-hybrid, gene02171-v1.0-hybrid, gene02334-v1.0-hybrid, gene02573-v1.0-hybrid, gene02651-v1.0-hybrid, gene03335-v1.0-hybrid, gene03535-v1.0-hybrid, gene03593-v1.0-hybrid, gene03784-v1.0-hybrid, gene03796-v1.0-hybrid, gene03842-v1.0-hybrid,
gene03843-v1.0-hybrid, gene03859-v1.0-hybrid, gene03950-v1.0-hybrid, gene03951-v1.0-hybrid, gene04167-v1.0-hybrid, gene04419-v1.0-hybrid, gene05070-v1.0-hybrid, gene05204-v1.0-hybrid, gene05503-v1.0-hybrid, gene05857-v1.0-hybrid, gene06420-v1.0-hybrid, gene06524-v1.0-hybrid, gene06583-v1.0-hybrid, gene07448-v1.0-hybrid, gene07461-v1.0-hybrid, gene07495-v1.0-hybrid, gene07523-v1.0-hybrid, gene07572-v1.0-hybrid, gene07657-v1.0-hybrid, gene07809-v1.0-hybrid, gene08044-v1.0-hybrid, gene08209-v1.0-hybrid, gene08363-v1.0-hybrid, gene08684-v1.0-hybrid, gene08732-v1.0-hybrid,
gene08803-v1.0-hybrid, gene08837-v1.0-hybrid, gene09230-v1.0-hybrid, gene09321-v1.0-hybrid, gene09357-v1.0-hybrid, gene09388-v1.0-hybrid, gene09529-v1.0-hybrid, gene09549-v1.0-hybrid, gene09603-v1.0-hybrid, gene09627-v1.0-hybrid, gene10075-v1.0-hybrid, gene10378-v1.0-hybrid, gene10416-v1.0-hybrid, gene10473-v1.0-hybrid, gene10849-v1.0-hybrid, gene11080-v1.0-hybrid, gene11081-v1.0-hybrid, gene11089-v1.0-hybrid, gene11213-v1.0-hybrid, gene11432-v1.0-hybrid, gene11446-v1.0-hybrid, gene11558-v1.0-hybrid, gene11587-v1.0-hybrid, gene11694-v1.0-hybrid, gene11802-v1.0-hybrid,
gene12020-v1.0-hybrid, gene12055-v1.0-hybrid, gene12056-v1.0-hybrid, gene12151-v1.0-hybrid, gene12211-v1.0-hybrid, gene12408-v1.0-hybrid, gene12409-v1.0-hybrid, gene12447-v1.0-hybrid, gene12572-v1.0-hybrid, gene12652-v1.0-hybrid, gene12653-v1.0-hybrid, gene12754-v1.0-hybrid, gene12968-v1.0-hybrid, gene13138-v1.0-hybrid, gene13240-v1.0-hybrid, gene13241-v1.0-hybrid, gene13475-v1.0-hybrid, gene13537-v1.0-hybrid, gene13855-v1.0-hybrid, gene13993-v1.0-hybrid, gene14088-v1.0-hybrid, gene14105-v1.0-hybrid, gene14139-v1.0-hybrid, gene14266-v1.0-hybrid, gene14426-v1.0-hybrid,
gene14694-v1.0-hybrid, gene14836-v1.0-hybrid, gene14898-v1.0-hybrid, gene15096-v1.0-hybrid, gene15321-v1.0-hybrid, gene15403-v1.0-hybrid, gene15538-v1.0-hybrid, gene16024-v1.0-hybrid, gene16543-v1.0-hybrid, gene16624-v1.0-hybrid, gene16640-v1.0-hybrid, gene16883-v1.0-hybrid, gene16920-v1.0-hybrid, gene17022-v1.0-hybrid, gene17088-v1.0-hybrid, gene17709-v1.0-hybrid, gene17803-v1.0-hybrid, gene17905-v1.0-hybrid, gene18014-v1.0-hybrid, gene18183-v1.0-hybrid, gene18214-v1.0-hybrid, gene18235-v1.0-hybrid, gene18239-v1.0-hybrid, gene18247-v1.0-hybrid, gene18529-v1.0-hybrid,
gene18703-v1.0-hybrid, gene18739-v1.0-hybrid, gene18983-v1.0-hybrid, gene19032-v1.0-hybrid, gene19275-v1.0-hybrid, gene19416-v1.0-hybrid, gene19435-v1.0-hybrid, gene19536-v1.0-hybrid, gene19537-v1.0-hybrid, gene19596-v1.0-hybrid, gene19634-v1.0-hybrid, gene19935-v1.0-hybrid, gene19994-v1.0-hybrid, gene20232-v1.0-hybrid, gene20323-v1.0-hybrid, gene20788-v1.0-hybrid, gene21679-v1.0-hybrid, gene21692-v1.0-hybrid, gene21845-v1.0-hybrid, gene21875-v1.0-hybrid, gene21881-v1.0-hybrid, gene22092-v1.0-hybrid, gene22099-v1.0-hybrid, gene22193-v1.0-hybrid, gene22220-v1.0-hybrid,
gene22229-v1.0-hybrid, gene22251-v1.0-hybrid, gene22305-v1.0-hybrid, gene22361-v1.0-hybrid, gene22504-v1.0-hybrid, gene22528-v1.0-hybrid, gene22536-v1.0-hybrid, gene22547-v1.0-hybrid, gene22548-v1.0-hybrid, gene22567-v1.0-hybrid, gene22633-v1.0-hybrid, gene22661-v1.0-hybrid, gene22662-v1.0-hybrid, gene22786-v1.0-hybrid, gene22797-v1.0-hybrid, gene22884-v1.0-hybrid, gene23144-v1.0-hybrid, gene23453-v1.0-hybrid, gene23753-v1.0-hybrid, gene23909-v1.0-hybrid, gene23910-v1.0-hybrid, gene24025-v1.0-hybrid, gene24059-v1.0-hybrid, gene24098-v1.0-hybrid, gene24482-v1.0-hybrid,
gene24510-v1.0-hybrid, gene24996-v1.0-hybrid, gene25194-v1.0-hybrid, gene25271-v1.0-hybrid, gene25272-v1.0-hybrid, gene25436-v1.0-hybrid, gene25521-v1.0-hybrid, gene25881-v1.0-hybrid, gene26045-v1.0-hybrid, gene26082-v1.0-hybrid, gene26083-v1.0-hybrid, gene26245-v1.0-hybrid, gene26277-v1.0-hybrid, gene26302-v1.0-hybrid, gene26560-v1.0-hybrid, gene27011-v1.0-hybrid, gene27154-v1.0-hybrid, gene27374-v1.0-hybrid, gene27375-v1.0-hybrid, gene27517-v1.0-hybrid, gene27578-v1.0-hybrid, gene27756-v1.0-hybrid, gene27937-v1.0-hybrid, gene28134-v1.0-hybrid, gene28142-v1.0-hybrid,
gene28225-v1.0-hybrid, gene28300-v1.0-hybrid, gene29008-v1.0-hybrid, gene29065-v1.0-hybrid, gene29312-v1.0-hybrid, gene29363-v1.0-hybrid, gene29426-v1.0-hybrid, gene29938-v1.0-hybrid, gene29939-v1.0-hybrid, gene30162-v1.0-hybrid, gene30251-v1.0-hybrid, gene30281-v1.0-hybrid, gene30282-v1.0-hybrid, gene30356-v1.0-hybrid, gene30503-v1.0-hybrid, gene30930-v1.0-hybrid, gene30958-v1.0-hybrid, gene31013-v1.0-hybrid, gene31089-v1.0-hybrid, gene31447-v1.0-hybrid, gene31543-v1.0-hybrid, gene31635-v1.0-hybrid, gene31671-v1.0-hybrid, gene31672-v1.0-hybrid, gene32167-v1.0-hybrid,
gene32263-v1.0-hybrid, gene32396-v1.0-hybrid, gene32402-v1.0-hybrid, gene32435-v1.0-hybrid, gene32484-v1.0-hybrid, gene32674-v1.0-hybrid, gene33918-v1.0-hybrid, gene33988-v1.0-hybrid, gene34104-v1.0-hybrid, gene34593-v1.0-hybrid, gene35225-v1.0-hybrid, gene35232-v1.0-hybrid
